NAD(+) biosynthesis in Micromonospora auratinigra

Class: Cofactor biosynthesis. Proteins placed by automatic annotation (unreviewed entries).

Sub-pathway: iminoaspartate from L-aspartate (oxidase route)
Step 1 of 1: L-aspartate oxidase (EC 1.4.3.16). Genes: GA0070611_4223 (A0A1A8ZYC2)
  L-aspartate + O2 = iminosuccinate + H2O2 [RHEA:25876]

Sub-pathway: nicotinate D-ribonucleotide from nicotinate
Step 1 of 1: nicotinate phosphoribosyltransferase (EC 6.3.4.21). Genes: GA0070611_5728 (A0A1A9A8W8)
  5-phospho-alpha-D-ribose 1-diphosphate + nicotinate + ATP + H2O = nicotinate beta-D-ribonucleotide + ADP + phosphate + diphosphate [RHEA:36163]

Sub-pathway: quinolinate from L-kynurenine
Step 1 of 3: kynurenine 3-monooxygenase (EC 1.14.13.9). Genes: kmo (GA0070611_3321, A0A1A8ZQV5)
  L-kynurenine + NADPH + O2 + H(+) = 3-hydroxy-L-kynurenine + NADP(+) + H2O [RHEA:20545]
Step 2 of 3: kynureninase (EC 3.7.1.3). Genes: kynU (GA0070611_1803, A0A1A8ZD64), kynU (GA0070611_3322, A0A1A8ZR10)
  3-hydroxy-L-kynurenine + H2O = 3-hydroxyanthranilate + L-alanine + H(+) [RHEA:25143]
  L-kynurenine + H2O = anthranilate + L-alanine + H(+) [RHEA:16813]
Step 3 of 3: 3-hydroxyanthranilate 3,4-dioxygenase (EC 1.13.11.6). Genes: nbaC (GA0070611_3314, A0A1A8ZQV2)
  3-hydroxyanthranilate + O2 = (2Z,4Z)-2-amino-3-carboxymuconate 6-semialdehyde [RHEA:17953]

Sub-pathway: quinolinate from iminoaspartate
Step 1 of 1: quinolinate synthase (EC 2.5.1.72). Genes: nadA (GA0070611_2888, A0A1A8ZMD9)
  iminosuccinate + dihydroxyacetone phosphate = quinolinate + phosphate + 2 H2O + H(+) [RHEA:25888]

Sub-pathway: nicotinate D-ribonucleotide from quinolinate
Step 1 of 1: nicotinate-nucleotide diphosphorylase (carboxylating) (EC 2.4.2.19). Genes: GA0070611_4222 (A0A1A8ZY80)
  nicotinate beta-D-ribonucleotide + CO2 + diphosphate = quinolinate + 5-phospho-alpha-D-ribose 1-diphosphate + 2 H(+) [RHEA:12733]

Sub-pathway: deamido-NAD(+) from nicotinate D-ribonucleotide
Step 1 of 1: nicotinate-nucleotide adenylyltransferase (EC 2.7.7.18). Genes: nadD (GA0070611_3239, A0A1A8ZPK0)
  nicotinate beta-D-ribonucleotide + ATP + H(+) = deamido-NAD(+) + diphosphate [RHEA:22860]

Sub-pathway: NAD(+) from deamido-NAD(+) (L-Gln route)
Step 1 of 1: NAD(+) synthase (glutamine-hydrolyzing) (EC 6.3.5.1). Genes: nadE (GA0070611_2957, A0A1A8ZMZ2)
  deamido-NAD(+) + L-glutamine + ATP + H2O = L-glutamate + AMP + diphosphate + NAD(+) + H(+) [RHEA:24384]
